Endometrial cancer - Equus asinus (ass)
KEGG pathway eai05213
Organism: Equus asinus (ass) (Eukaryotes > Animals > Mammals > Perissodactyla)
Genes are placed on KEGG's reference pathway by orthology. The organism may not use every step.
Class: Human Diseases > Cancer: specific types

Interactions and regulation (reference wiring, genes placed by orthology):
* Key: -> activation, -| inhibition, => induced expression, =| repressed expression, --- binding, -+- dissociation, ..> indirect effect, -/- lost interaction, ... state change.
* PTEN -/- Phosphatidylinositol-3,4,5-trisphosphate
* EGF -> EGFR
* EGFR -> PIK3CA group (PIK3CA, PIK3CD, PIK3CB, PIK3R3, PIK3R2, PIK3R1); GRB2
* GRB2 -> SOS1/SOS2
* SOS1/SOS2 -> HRAS group (HRAS, KRAS, NRAS, 106829397 [KRAS])
* HRAS group -> BRAF group (BRAF, RAF1, ARAF, 106830991 [RAF1])
* BRAF group -> MAP2K1/MAP2K2 (phosphorylation)
* MAP2K1/MAP2K2 -> MAPK3/MAPK1 (phosphorylation)
* MAPK3/MAPK1 -> ELK1 (phosphorylation)
* PIK3CA group is linked to PDPK1 and ILK via Phosphatidylinositol-3,4,5-trisphosphate
* ILK -> AKT3/AKT1/AKT2 (phosphorylation)
* AKT3/AKT1/AKT2 -| CASP9; BAD; FOXO3 (phosphorylation)
* PDPK1 -> AKT3/AKT1/AKT2 (phosphorylation)
* KRAS/106829397 [KRAS] -> BRAF group
* the complex of AXIN1/AXIN2 + GSK3B + APC/APC2 -/- CTNNB1
* CTNNB1 -> TCF7 group (TCF7, TCF7L1, TCF7L2, LEF1)
* TCF7 group => MYC; CCND1
* TP53 -/- CDKN1A; GADD45A/GADD45G/GADD45B; BAX; BAK1; DDB2; POLK

Genes:
* PIK3CA (106829313): phosphatidylinositol 4,5-bisphosphate 3-kinase catalytic subunit alpha isoform isoform X1 [K00922; EC 2.7.1.153]
* PIK3CD (106836695): phosphatidylinositol 4,5-bisphosphate 3-kinase catalytic subunit delta isoform isoform X1 [K00922; EC 2.7.1.153]
* PIK3CB (106838100): phosphatidylinositol 4,5-bisphosphate 3-kinase catalytic subunit beta isoform [K00922; EC 2.7.1.153]
* PTEN (106845897): phosphatidylinositol 3,4,5-trisphosphate 3-phosphatase and dual-specificity protein phosphatase PTEN isoform X1 [K01110; EC 3.1.3.16, 3.1.3.48, 3.1.3.67]
* APC (106832251): LOW QUALITY PROTEIN: adenomatous polyposis coli protein [K02085]
* APC2 (106834222): LOW QUALITY PROTEIN: adenomatous polyposis coli protein 2 [K02085]
* CTNNB1 (106828390): catenin beta-1 [K02105]
* AXIN1 (106836161): axin-1 isoform X1 [K02157]
* BAD (106833626): bcl2-associated agonist of cell death [K02158]
* BAX (106838268): apoptosis regulator BAX isoform X1 [K02159]
* TCF7 (106834657): transcription factor 7 isoform X1 [K02620]
* PIK3R3 (106822593): phosphoinositide-3-kinase regulatory subunit alpha/beta/delta [K02649]
* PIK3R2 (106824993): LOW QUALITY PROTEIN: phosphatidylinositol 3-kinase regulatory subunit beta [K02649]
* PIK3R1 (106840141): phosphatidylinositol 3-kinase regulatory subunit alpha isoform X2 [K02649]
* HRAS (106824973): GTPase HRas isoform X1 [K02833]
* GSK3B (106829188): glycogen synthase kinase-3 beta isoform X1 [K03083; EC 2.7.11.26]
* SOS1 (106825844): son of sevenless homolog 1 isoform X1 [K03099]
* SOS2 (106839506): son of sevenless homolog 2 isoform X1 [K03099]
* POLK (106824006): DNA polymerase kappa isoform X1 [K03511; EC 2.7.7.7]
* EGF (106829795): LOW QUALITY PROTEIN: pro-epidermal growth factor [K04357]
* EGFR (106824133): epidermal growth factor receptor isoform X1 [K04361; EC 2.7.10.1]
* GRB2 (106830292): growth factor receptor-bound protein 2 isoform X1 [K04364]
* BRAF (106842618): serine/threonine-protein kinase B-raf isoform X8 [K04365; EC 2.7.11.1]
* RAF1 (106829345): RAF proto-oncogene serine/threonine-protein kinase isoform X1 [K04366; EC 2.7.11.1]
* 106830991: LOW QUALITY PROTEIN: RAF proto-oncogene serine/threonine-protein kinase-like [K04366; EC 2.7.11.1]
* MAP2K1 (106840602): dual specificity mitogen-activated protein kinase kinase 1 isoform X1 [K04368; EC 2.7.12.2]
* MAP2K2 (106832322): dual specificity mitogen-activated protein kinase kinase 2 [K04369; EC 2.7.12.2]
* MAPK3 (106845632): mitogen-activated protein kinase 3 [K04371; EC 2.7.11.24]
* MAPK1 (106848262): mitogen-activated protein kinase 1 [K04371; EC 2.7.11.24]
* ELK1 (106847985): ETS domain-containing protein Elk-1 [K04375]
* MYC (106824829): myc proto-oncogene protein isoform X3 [K04377]
* AXIN2 (106835348): axin-2 isoform X1 [K04385]
* CASP9 (106828005): caspase-9 isoform X2 [K04399; EC 3.4.22.62]
* GADD45A (106825069): growth arrest and DNA damage-inducible protein GADD45 alpha [K04402]
* GADD45G (106825118): growth arrest and DNA damage-inducible protein GADD45 gamma [K04402]
* GADD45B (106834158): growth arrest and DNA damage-inducible protein GADD45 beta [K04402]
* TP53 (106844218): cellular tumor antigen p53 [K04451]
* AKT3 (106835457): RAC-gamma serine/threonine-protein kinase isoform X1 [K04456; EC 2.7.11.1]
* AKT1 (106839597): RAC-alpha serine/threonine-protein kinase [K04456; EC 2.7.11.1]
* AKT2 (106843289): RAC-beta serine/threonine-protein kinase [K04456; EC 2.7.11.1]
* TCF7L1 (106838609): transcription factor 7-like 1 [K04490]
* TCF7L2 (106848101): transcription factor 7-like 2 isoform X1 [K04491]
* LEF1 (106829814): lymphoid enhancer-binding factor 1 isoform X1 [K04492]
* CCND1 (106844248): G1/S-specific cyclin-D1 [K04503]
* ERBB2 (106826341): receptor tyrosine-protein kinase erbB-2 [K05083; EC 2.7.10.1]
* CDH1 (106822455): cadherin-1 [K05689]
* CTNNA3 (106825265): catenin alpha-3 [K05691]
* CTNNA2 (106832269): catenin alpha-2 isoform X1 [K05691]
* CTNNA1 (106839218): catenin alpha-1 [K05691]
* ILK (106838181): integrin-linked protein kinase isoform X1 [K06272; EC 2.7.11.1]
* PDPK1 (106826000): 3-phosphoinositide-dependent protein kinase 1 isoform X6 [K06276; EC 2.7.11.1]
* CDKN1A (106824579): cyclin-dependent kinase inhibitor 1 [K06625]
* KRAS (106825548): GTPase KRas isoform X2 [K07827]
* 106829397: GTPase KRas [K07827]
* NRAS (106835678): GTPase NRas [K07828]
* MLH1 (106834276): DNA mismatch repair protein Mlh1 isoform X1 [K08734]
* ARAF (106847984): serine/threonine-protein kinase A-Raf isoform X1 [K08845; EC 2.7.11.1]
* FOXO3 (106829766): forkhead box protein O3 [K09408]
* DDB2 (106844006): DNA damage-binding protein 2 [K10140]
* BAK1 (106834586): bcl-2 homologous antagonist/killer [K14021]
